Dimethylallyl diphosphate biosynthesis in Nocardioides lianchengensis

Class: Isoprenoid biosynthesis. Proteins placed by automatic annotation (unreviewed entries).

Sub-pathway: dimethylallyl diphosphate from (2E)-4-hydroxy-3-methylbutenyl diphosphate
Step 1 of 1: 4-hydroxy-3-methylbut-2-enyl diphosphate reductase (EC 1.17.7.4). Genes: ispH (SAMN05421872_108180, A0A1G6V3M6)
  dimethylallyl diphosphate + 2 oxidized [2Fe-2S]-[ferredoxin] + H2O = (2E)-4-hydroxy-3-methylbut-2-enyl diphosphate + 2 reduced [2Fe-2S]-[ferredoxin] + 2 H(+) [RHEA:24825]
  isopentenyl diphosphate + 2 oxidized [2Fe-2S]-[ferredoxin] + H2O = (2E)-4-hydroxy-3-methylbut-2-enyl diphosphate + 2 reduced [2Fe-2S]-[ferredoxin] + 2 H(+) [RHEA:24488]

Sub-pathway: dimethylallyl diphosphate from isopentenyl diphosphate
Step 1 of 1: isopentenyl-diphosphate Delta-isomerase (EC 5.3.3.2). Genes: idi (SAMN05421872_11850, A0A1G7BK41)
  isopentenyl diphosphate = dimethylallyl diphosphate [RHEA:23284]
